MapMan bin: Carbohydrate metabolism > sucrose metabolism > biosynthesis > cytosolic fructose-bisphosphate aldolase
Species: Arabidopsis thaliana
Database: MapMan bin assignment (MapMan store resource 532)
Identifier: 3.1.2.2
Parent bin: Carbohydrate metabolism > sucrose metabolism > biosynthesis

Genes assigned to this bin (5):
FBA4, FBA5, FBA6, FBA7, FBA8
